Organism: Psychrobacillus insolitus. Proteins placed by automatic annotation (unreviewed entries).

Sub-pathway: prephenate from chorismate
Step 1 of 1: chorismate mutase (EC 5.4.99.5). Genes: C7437_101823 (A0A2W7MK59)
  chorismate = prephenate [RHEA:13897]

Pathway: prephenate biosynthesis (metabolic intermediate biosynthesis) in Psychrobacillus insolitus.
